Organism: Madurella mycetomatis. Proteins placed by automatic annotation (unreviewed entries).

Sub-pathway: 2-dehydro-3-deoxy-D-gluconate from pectin
Step 1 of 5: pectinesterase (EC 3.1.1.11). Genes: MMYC01_209995 (A0A175VRZ2)
  [(1->4)-alpha-D-galacturonosyl methyl ester](n) + n H2O = [(1->4)-alpha-D-galacturonosyl](n) + n methanol + n H(+) [RHEA:22380]

Pathway: pectin degradation (glycan metabolism) in Madurella mycetomatis.
